MapMan bin: Solute transport > channels > mechanosensitive ion channel (MSL)
Species: Arabidopsis thaliana
Database: MapMan bin assignment (MapMan store resource 532)
Identifier: 24.3.5
Parent bin: Solute transport > channels

Genes assigned to this bin (10):
- MSL6 (mechanosensitive channel of small conductance-like 6)
- MSL4 (mechanosensitive channel of small conductance-like 4)
- AT2G17010 (Mechanosensitive ion channel family protein)
- MSL2 (MSCS-like 2)
- MSL10 (mechanosensitive channel of small conductance-like 10)
- MSL9 (mechanosensitive channel of small conductance-like 9)
- MSL3 (MSCS-like 3)
- MSL5 (mechanosensitive channel of small conductance-like 5)
- AT4G00290 (Mechanosensitive ion channel protein)
- AT2G17000 (Mechanosensitive ion channel family protein)
